Histidine metabolism in unclassified Muribaculaceae (metagenomic species pangenome msp_0614)
Subsystem of Gut microbiome atlas model msp_0614, a genome-scale metabolic model of unclassified Muribaculaceae (metagenomic species pangenome msp_0614). It holds 5 reactions.
The model file names no subsystems; reactions are grouped by the subsystem or pathway that their identifiers have in BiGG, VMH, KEGG or MetaCyc, so a group may be only a fragment of its pathway.

1. L-Histidine ammonia-lyase (rxn00867), EC 4.3.1.3
   L-Histidine ⇌ NH3 + Urocanate  (cytosol)

2. 5-Formiminotetrahydrofolate:L-glutamate N-formiminotransferase (rxn01641), EC 2.1.2.5
   L-Glutamate + 5-Formiminotetrahydrofolate ⇌ Tetrahydrofolate + N-Formimino-L-glutamate  (cytosol)

3. 4-imidazolone-5-propanoate amidohydrolase (rxn01642), EC 3.5.2.7
   H2O + 4-Imidazolone-5-propanoate → N-Formimino-L-glutamate  (cytosol)

4. 4,5-Dihydro-4-oxo-5-imidazolepropanoate hydro-lyase (rxn02085), EC 4.2.1.49
   4-Imidazolone-5-propanoate → H2O + Urocanate  (cytosol)

5. L-Histidinol-phosphate phosphohydrolase (rxn02160), EC 3.1.3.15
   H2O + L-histidinol-phosphate → Phosphate + H+ + L-Histidinol  (cytosol)